Oxidative phosphorylation in Prototheca wickerhamii

Class: Energy metabolism. Proteins placed by automatic annotation (unreviewed entries).

Member: cytochrome-c oxidase (EC 7.1.1.9). Genes: cox1 (Q37616), cox1 (DBVPGmt_007, A0A873HVW2)
  4 Fe(II)-[cytochrome c] + O2 + 8 H(+)(in) = 4 Fe(III)-[cytochrome c] + 2 H2O + 4 H(+)(out) [RHEA:11436]
